3-deoxy-D-manno-octulosonate biosynthesis in Granulicella tundricola MP5ACTX9

Class: Carbohydrate biosynthesis. Proteins placed by automatic annotation (unreviewed entries).

Sub-pathway: 3-deoxy-D-manno-octulosonate from D-ribulose 5-phosphate
Step 2 of 3: 3-deoxy-8-phosphooctulonate synthase (EC 2.5.1.55). Genes: kdsA (AciX9_3481, E8X3X8)
  D-arabinose 5-phosphate + phosphoenolpyruvate + H2O = 3-deoxy-alpha-D-manno-2-octulosonate-8-phosphate + phosphate [RHEA:14053]
